# Protein modification > lipidation > glycophosphatidylinositol (GPI) anchor addition

Organism: Coffea canephora
Source: MapMan bin assignment (PLAZA 5.0)

Protein modification > lipidation > glycophosphatidylinositol (GPI) anchor addition > GPI pre-assembly (16):
- Cc00_g18210
- Cc01_g05050
- Cc01_g10730
- Cc02_g25750
- Cc03_g07430
- Cc03_g11340
- Cc04_g05280
- Cc04_g05650
- Cc05_g02560
- Cc06_g14010
- Cc06_g18470
- Cc07_g02570
- Cc07_g11450
- Cc07_g11900
- Cc08_g03230
- Cc09_g05360

Protein modification > lipidation > glycophosphatidylinositol (GPI) anchor addition > GPI transamidase complex (5):
- Cc01_g16820
- Cc01_g16860
- Cc05_g09050
- Cc07_g01670
- Cc08_g14070

Identifier: 18.3.4
Parent bin: Protein modification > lipidation
Child terms with annotated genes: Protein modification > lipidation > glycophosphatidylinositol (GPI) anchor addition > GPI pre-assembly (16); Protein modification > lipidation > glycophosphatidylinositol (GPI) anchor addition > GPI transamidase complex (5)
